Organism: Hydnomerulius pinastri MD-312. Proteins placed by automatic annotation (unreviewed entries).

Sub-pathway: myo-inositol from D-glucose 6-phosphate
Step 1 of 2: inositol-3-phosphate synthase (EC 5.5.1.4). Genes: HYDPIDRAFT_91974 (A0A0C9W7Y5)
  D-glucose 6-phosphate = 1D-myo-inositol 3-phosphate [RHEA:10716]

Pathway: myo-inositol biosynthesis (polyol metabolism) in Hydnomerulius pinastri MD-312.
